Organism: Puniceicoccus vermicola. Proteins placed by automatic annotation (unreviewed entries).

Sub-pathway: lipid IV(A) from (3R)-3-hydroxytetradecanoyl-[acyl-carrier-protein] and UDP-N-acetyl-alpha-D-glucosamine
Step 2 of 6: UDP-3-O-acyl-N-acetylglucosamine deacetylase (EC 3.5.1.108); 3-hydroxyacyl-[acyl-carrier-protein] dehydratase (EC 4.2.1.59). Genes: lpxC (H5P30_14895, A0A7X1AZX2)
  a UDP-3-O-[(3R)-3-hydroxyacyl]-N-acetyl-alpha-D-glucosamine + H2O = a UDP-3-O-[(3R)-3-hydroxyacyl]-alpha-D-glucosamine + acetate [RHEA:67816]
  a (3R)-hydroxyacyl-[ACP] = a (2E)-enoyl-[ACP] + H2O [RHEA:13097]
Step 6 of 6: tetraacyldisaccharide 4'-kinase (EC 2.7.1.130). Genes: lpxK (H5P30_01590, A0A7X1AUX0)
  a lipid A disaccharide + ATP = a lipid IVA + ADP + H(+) [RHEA:67840]

Pathway: lipid IV(A) biosynthesis (glycolipid biosynthesis) in Puniceicoccus vermicola.
